Organism: Triticum turgidum
Source: MapMan bin assignment (PLAZA 5.0)

Actin filament protein (15):
TRITD1Av1G117040, TRITD1Av1G170890, TRITD1Bv1G004600, TRITD1Bv1G118640, TRITD1Bv1G156530, TRITD3Av1G218510, TRITD3Bv1G212410, TRITD4Av1G191350, TRITD4Av1G220530, TRITD4Bv1G015190, TRITD5Av1G001620, TRITD5Av1G093080, TRITD5Bv1G000110, TRITD5Bv1G076310, TRITD5Bv1G239670

Actin polymerisation (120):
TRITD1Av1G016870 TRITD1Av1G026640 TRITD1Av1G038200 TRITD1Av1G119850 TRITD1Av1G192070 TRITD1Av1G223720 TRITD1Bv1G019880 TRITD1Bv1G034880 TRITD1Bv1G050750 TRITD1Bv1G116960 TRITD1Bv1G182380 TRITD1Bv1G208770 TRITD1Bv1G220690 TRITD2Av1G010220 TRITD2Av1G022310 TRITD2Av1G028320 TRITD2Av1G030840 TRITD2Av1G062260 TRITD2Av1G068750 TRITD2Av1G070070 TRITD2Av1G083500 TRITD2Av1G103770 TRITD2Av1G199800 TRITD2Av1G227700 TRITD2Av1G229700
TRITD2Av1G242070 TRITD2Av1G251420 TRITD2Bv1G013420 TRITD2Bv1G037010 TRITD2Bv1G039890 TRITD2Bv1G073240 TRITD2Bv1G074950 TRITD2Bv1G079720 TRITD2Bv1G089330 TRITD2Bv1G103360 TRITD2Bv1G163030 TRITD2Bv1G189350 TRITD2Bv1G190930 TRITD2Bv1G202850 TRITD2Bv1G213380 TRITD3Av1G033590 TRITD3Av1G052950 TRITD3Av1G069030 TRITD3Av1G111000 TRITD3Av1G149430 TRITD3Av1G157410 TRITD3Av1G183390 TRITD3Av1G192020 TRITD3Av1G221470 TRITD3Av1G232670
TRITD3Av1G269290 TRITD3Av1G281120 TRITD3Bv1G041540 TRITD3Bv1G063510 TRITD3Bv1G075230 TRITD3Bv1G100350 TRITD3Bv1G132740 TRITD3Bv1G137960 TRITD3Bv1G164580 TRITD3Bv1G174620 TRITD3Bv1G208360 TRITD3Bv1G220660 TRITD3Bv1G263900 TRITD3Bv1G276650 TRITD4Av1G031780 TRITD4Av1G055990 TRITD4Av1G091280 TRITD4Av1G092590 TRITD4Av1G213680 TRITD4Av1G228390 TRITD4Bv1G090800 TRITD4Bv1G102580 TRITD4Bv1G138050 TRITD4Bv1G153570 TRITD4Bv1G177880
TRITD5Av1G039300 TRITD5Av1G175350 TRITD5Av1G212580 TRITD5Av1G230850 TRITD5Av1G232700 TRITD5Av1G232760 TRITD5Av1G232800 TRITD5Bv1G165850 TRITD5Bv1G230050 TRITD5Bv1G231900 TRITD5Bv1G232040 TRITD5Bv1G246450 TRITD6Av1G045170 TRITD6Av1G116530 TRITD6Av1G117000 TRITD6Av1G131460 TRITD6Av1G157060 TRITD6Av1G177680 TRITD6Av1G191880 TRITD6Av1G210400 TRITD6Av1G219880 TRITD6Bv1G058220 TRITD6Bv1G117020 TRITD6Bv1G117190 TRITD6Bv1G125140
TRITD6Bv1G143830 TRITD6Bv1G165990 TRITD6Bv1G206580 TRITD6Bv1G220310 TRITD7Av1G031110 TRITD7Av1G080940 TRITD7Av1G110570 TRITD7Av1G162350 TRITD7Av1G177840 TRITD7Av1G254480 TRITD7Av1G258300 TRITD7Av1G267670 TRITD7Bv1G001860 TRITD7Bv1G055860 TRITD7Bv1G082570 TRITD7Bv1G120010 TRITD7Bv1G139220 TRITD7Bv1G204560 TRITD7Bv1G208560 TRITD7Bv1G219470

Actin (11):
TRITD2Av1G040890 TRITD2Bv1G055110 TRITD3Av1G205890 TRITD3Bv1G186570 TRITD4Av1G169790 TRITD4Av1G189710 TRITD4Bv1G016750 TRITD4Bv1G037210 TRITD5Av1G021630 TRITD5Av1G084360 TRITD5Bv1G021810

Myosin motor protein activities (48):
TRITD1Av1G062180, TRITD1Av1G104720, TRITD1Av1G107570, TRITD1Av1G183200, TRITD1Av1G204150, TRITD1Bv1G069650, TRITD1Bv1G082260, TRITD1Bv1G105630, TRITD1Bv1G107310, TRITD1Bv1G170830, TRITD1Bv1G197610, TRITD2Av1G015150, TRITD2Av1G076270, TRITD2Bv1G019940, TRITD2Bv1G085010, TRITD3Av1G133700, TRITD3Av1G166790, TRITD3Av1G198160, TRITD3Bv1G122250, TRITD3Bv1G145170, TRITD3Bv1G181640, TRITD4Av1G007580, TRITD4Av1G038230, TRITD4Av1G154050, TRITD4Av1G193710,
TRITD4Av1G206080, TRITD4Bv1G012700, TRITD4Bv1G050440, TRITD4Bv1G132390, TRITD4Bv1G166710, TRITD5Av1G119080, TRITD5Av1G122440, TRITD5Av1G123500, TRITD5Av1G203340, TRITD5Av1G220730, TRITD5Bv1G098620, TRITD5Bv1G100540, TRITD5Bv1G101890, TRITD5Bv1G185980, TRITD5Bv1G198960, TRITD5Bv1G218520, TRITD5Bv1G252470, TRITD6Av1G201690, TRITD6Av1G219530, TRITD6Bv1G196760, TRITD6Bv1G219390, TRITD7Av1G062320, TRITD7Bv1G039110

Actin-membrane compartment interaction (22):
TRITD4Av1G009540, TRITD3Av1G028380, TRITD1Bv1G080430, TRITD5Bv1G194510, TRITD1Av1G014100, TRITD1Av1G179000, TRITD4Bv1G165020, TRITD5Av1G199700, TRITD1Av1G083160, TRITD5Bv1G025760, TRITD5Av1G024620, TRITD2Av1G019050, TRITD2Bv1G043180, TRITD2Bv1G025260, TRITD3Bv1G032780, TRITD3Av1G028390, TRITD1Bv1G018210, TRITD3Av1G287050, TRITD2Av1G034270, TRITD1Bv1G165140, TRITD3Bv1G032800, TRITD3Bv1G282780

MapMan bin: Cytoskeleton organisation > microfilament network
Identifier: 20.2
Parent bin: Cytoskeleton organisation
Child terms with annotated genes: Cytoskeleton organisation > microfilament network > actin filament protein (15); Cytoskeleton organisation > microfilament network > actin polymerisation (120); Cytoskeleton organisation > microfilament network > actin organisation (11); Cytoskeleton organisation > microfilament network > myosin microfilament-based motor protein activities (48); Cytoskeleton organisation > microfilament network > actin-membrane compartment interaction (22)
